# Chlorocyclohexane and chlorobenzene degradation - Thiomonas intermedia
KEGG pathway tin00361
Organism: Thiomonas intermedia (Prokaryotes > Bacteria > Betaproteobacteria > Thiomonas)
Genes are placed on KEGG's reference pathway by orthology. The organism may not use every step.
Class: Metabolism > Xenobiotics biodegradation and metabolism

[Reactions]
  2,5-Dichloro-carboxymethylenebut-2-en-4-olide => 2,5-Dichloro-4-oxohex-2-enedioate. 2,5-Dichloro-carboxymethylenebut-2-en-4-olide + H2O <=> 2,5-Dichloro-4-oxohex-2-enedioate (R06835, EC 3.1.1.45). Catalysed by carboxymethylenebutenolidase: Tint_1623.
  cis-2-Chloro-4-carboxymethylenebut-2-en-1,4-olide => 2-Chloromaleylacetate. cis-2-Chloro-4-carboxymethylenebut-2-en-1,4-olide + H2O <=> 2-Chloromaleylacetate (R05511, EC 3.1.1.45). Catalysed by carboxymethylenebutenolidase: Tint_1623.
  trans-4-Carboxymethylenebut-2-en-4-olide => 2-Maleylacetate. trans-4-Carboxymethylenebut-2-en-4-olide + H2O <=> 2-Maleylacetate (R06838, EC 3.1.1.45). Catalysed by carboxymethylenebutenolidase: Tint_1623.
  cis-4-Carboxymethylenebut-2-en-4-olide => 2-Maleylacetate. cis-4-Carboxymethylenebut-2-en-4-olide + H2O <=> 2-Maleylacetate (R03893, EC 3.1.1.45). Catalysed by carboxymethylenebutenolidase: Tint_1623.
  Protoanemonin => cis-Acetylacrylate. Protoanemonin + H2O <=> cis-Acetylacrylate (R05510, EC 3.1.1.45). Catalysed by carboxymethylenebutenolidase: Tint_1623.
  2,3,5-Trichlorodienelactone => 2,3,5-Trichloromaleylacetate. 2,3,5-Trichlorodienelactone + H2O <=> 2,3,5-Trichloromaleylacetate (R09136, EC 3.1.1.45). Catalysed by carboxymethylenebutenolidase: Tint_1623.
